Clusters of the STRING functional association network
Organism: Cajanus cajan
Each line gives the genes, then the name.

KK1_048688, KK1_042910, KK1_039490, KK1_038737, KK1_034530, KK1_032442, KK1_012189, KK1_021044 -> Mostly uncharacterized, incl. Domain of unknown function DUF4219
KK1_048862, KK1_046057, KK1_044970, KK1_044060, KK1_043864, KK1_041607, KK1_041606, KK1_041500, KK1_041405, KK1_041042, KK1_040441, KK1_038282, KK1_038126, KK1_036941, KK1_036792, KK1_036623, KK1_036112, KK1_035697, KK1_032028, KK1_032034, KK1_031054, KK1_029892, KK1_029509, KK1_029123, KK1_028718, KK1_028371, KK1_024631, KK1_024427, KK1_024293, KK1_000484, KK1_000960, KK1_001036, KK1_002596, KK1_003152, KK1_014136, KK1_014232, KK1_014343, KK1_015375, KK1_015508, KK1_016842, KK1_017395, KK1_017904, KK1_018059, KK1_018145, KK1_012504, KK1_012562, KK1_022545, KK1_008610, KK1_008935, KK1_008998, KK1_010692, KK1_011196, KK1_004672, KK1_004759, KK1_004916, KK1_005109, KK1_006303, KK1_020614, KK1_020902 -> Uncharacterized
KK1_048862, KK1_044970, KK1_043864, KK1_041607, KK1_041606, KK1_041500, KK1_041405, KK1_040441, KK1_038282, KK1_038126, KK1_036941, KK1_036792, KK1_036623, KK1_036112, KK1_035697, KK1_032028, KK1_032034, KK1_031054, KK1_029509, KK1_029123, KK1_028718, KK1_028371, KK1_024427, KK1_024293, KK1_000484, KK1_000960, KK1_002596, KK1_014136, KK1_014343, KK1_015375, KK1_015508, KK1_016842, KK1_017395, KK1_017904, KK1_018059, KK1_018145, KK1_012562, KK1_008610, KK1_008935, KK1_008998, KK1_010692, KK1_011196, KK1_004916, KK1_005109, KK1_006303, KK1_020614, KK1_020902 -> Uncharacterized
KK1_048862, KK1_044970, KK1_043864, KK1_041500, KK1_041405, KK1_040441, KK1_038282, KK1_038126, KK1_036112, KK1_032028, KK1_032034, KK1_031054, KK1_029509, KK1_028718, KK1_028371, KK1_024293, KK1_000484, KK1_000960, KK1_002596, KK1_014136, KK1_015375, KK1_015508, KK1_016842, KK1_017395, KK1_017904, KK1_018059, KK1_012562, KK1_008610, KK1_008935, KK1_008998, KK1_010692, KK1_011196, KK1_004916, KK1_005109, KK1_006303, KK1_020614, KK1_020902 -> Uncharacterized
KK1_048862, KK1_044970, KK1_043864, KK1_041500, KK1_041405, KK1_038126, KK1_036112, KK1_032034, KK1_031054, KK1_029509, KK1_000484, KK1_000960, KK1_014136, KK1_015508, KK1_018059, KK1_008610, KK1_010692, KK1_011196, KK1_004916, KK1_005109, KK1_006303, KK1_020614, KK1_020902 -> Uncharacterized
KK1_048862, KK1_044970, KK1_043864, KK1_041500, KK1_041405, KK1_038126, KK1_031054, KK1_029509, KK1_018059, KK1_008610, KK1_010692, KK1_011196, KK1_004916, KK1_020614, KK1_020902 -> Uncharacterized
KK1_048862, KK1_043864, KK1_041500, KK1_038126, KK1_029509, KK1_008610, KK1_010692, KK1_011196, KK1_004916, KK1_020902 -> Uncharacterized
KK1_048862, KK1_041500, KK1_029509, KK1_008610, KK1_011196 -> Uncharacterized
KK1_043864, KK1_038126, KK1_010692, KK1_004916, KK1_020902 -> Uncharacterized
KK1_036112, KK1_032034, KK1_015508, KK1_005109, KK1_006303 -> Uncharacterized
KK1_040441, KK1_038282, KK1_032028, KK1_028718, KK1_028371, KK1_024293, KK1_002596, KK1_015375, KK1_016842, KK1_017395, KK1_017904, KK1_012562, KK1_008935, KK1_008998 -> Uncharacterized
KK1_040441, KK1_032028, KK1_028718, KK1_016842, KK1_017395, KK1_017904, KK1_008935, KK1_008998 -> Uncharacterized
KK1_046179, KK1_044143, KK1_019487, KK1_019547, KK1_011726, KK1_010253 -> Mixed, incl. glyceraldehyde-3-phosphate dehydrogenase (NADP+) (phosphorylating) activity, and Triosephosphate isomerase
KK1_041607, KK1_041606, KK1_036623, KK1_029123, KK1_024427, KK1_014343 -> Uncharacterized
KK1_046057, KK1_044060, KK1_041042, KK1_029892, KK1_024631, KK1_001036, KK1_003152, KK1_014232, KK1_012504, KK1_022545, KK1_004672, KK1_004759 -> Uncharacterized
KK1_024631, KK1_001036, KK1_014232, KK1_022545, KK1_004759 -> Uncharacterized
KK1_044428, KK1_041928, KK1_016206, KK1_008436, KK1_004670 -> Uncharacterized
KK1_044640, KK1_042850, KK1_039589, KK1_037374, KK1_037341, KK1_034841, KK1_034575, KK1_032142, KK1_030092, KK1_030136, KK1_025320, KK1_002340, KK1_014334, KK1_014521, KK1_015404, KK1_023289, KK1_023392, KK1_015840, KK1_016709, KK1_016799, KK1_018251, KK1_013697, KK1_009126, KK1_010931, KK1_005110, KK1_005633, KK1_007033, KK1_007887, KK1_020769, KK1_020930, KK1_021043, KK1_049581 -> Uncharacterized
KK1_044640, KK1_039589, KK1_037374, KK1_037341, KK1_032142, KK1_030092, KK1_030136, KK1_025320, KK1_014334, KK1_014521, KK1_015404, KK1_009126, KK1_005633, KK1_007033, KK1_007887, KK1_020769, KK1_049581 -> Uncharacterized
KK1_044640, KK1_014334, KK1_014521, KK1_005633, KK1_007033, KK1_007887 -> Uncharacterized
KK1_032142, KK1_025320, KK1_015404, KK1_009126, KK1_049581 -> Uncharacterized
KK1_042850, KK1_034841, KK1_034575, KK1_002340, KK1_023289, KK1_023392, KK1_015840, KK1_016709, KK1_016799, KK1_018251, KK1_013697, KK1_010931, KK1_005110, KK1_020930, KK1_021043 -> Uncharacterized
KK1_042850, KK1_016709, KK1_013697, KK1_010931, KK1_005110 -> Uncharacterized
KK1_034841, KK1_034575, KK1_015840, KK1_016799, KK1_018251, KK1_020930, KK1_021043 -> Uncharacterized
KK1_049439, KK1_045761, KK1_045701, KK1_043522, KK1_039847, KK1_036138, KK1_034816, KK1_033213, KK1_032916, KK1_029879, KK1_001161, KK1_013900, KK1_014402, KK1_016620, KK1_017912, KK1_011396, KK1_011929, KK1_011961, KK1_013062, KK1_011341, KK1_005320 -> Uncharacterized
KK1_045761, KK1_045701, KK1_043522, KK1_039847, KK1_036138, KK1_029879, KK1_014402, KK1_016620, KK1_017912, KK1_011396, KK1_011929 -> Uncharacterized
KK1_045761, KK1_043522, KK1_014402, KK1_017912, KK1_011396, KK1_011929 -> Uncharacterized
KK1_049439, KK1_034816, KK1_013900, KK1_013062, KK1_005320 -> Uncharacterized
KK1_043976, KK1_034796, KK1_033167, KK1_032588, KK1_030153, KK1_030179, KK1_026481, KK1_000597, KK1_002145, KK1_002348, KK1_015273, KK1_022863, KK1_017627, KK1_018352, KK1_013407, KK1_008923, KK1_009754, KK1_007265, KK1_019824, KK1_020689, KK1_050021 -> Uncharacterized
KK1_043976, KK1_033167, KK1_030153, KK1_030179, KK1_017627, KK1_009754, KK1_019824 -> Uncharacterized
KK1_046180, KK1_045492, KK1_038102, KK1_036212, KK1_032683, KK1_017144, KK1_017142, KK1_011440, KK1_013358, KK1_010181, KK1_005120, KK1_006149 -> Mixed, incl. Enolase, C-terminal TIM barrel domain, and D-serine biosynthetic process
KK1_032588, KK1_026481, KK1_000597, KK1_022863, KK1_018352, KK1_013407, KK1_008923, KK1_007265, KK1_020689, KK1_050021 -> Uncharacterized
KK1_000597, KK1_022863, KK1_018352, KK1_013407, KK1_020689 -> Uncharacterized
KK1_042753, KK1_041503, KK1_038794, KK1_036787, KK1_036599, KK1_034855, KK1_034328, KK1_033022, KK1_032614, KK1_032619, KK1_032623, KK1_032272, KK1_030678, KK1_030070, KK1_027879, KK1_027564, KK1_025123, KK1_000246, KK1_001377, KK1_002610, KK1_014406, KK1_014439, KK1_014655, KK1_017164, KK1_011432, KK1_011438, KK1_009248, KK1_006583 -> Mostly uncharacterized, incl. Nucleotidyltransferase
KK1_046180, KK1_038102, KK1_036212, KK1_032683, KK1_017144, KK1_006149 -> Mixed, incl. Lactaldehyde dehydrogenase activity, and Metalloenzyme
KK1_042753, KK1_041503, KK1_038794, KK1_034855, KK1_034328, KK1_033022, KK1_032614, KK1_032619, KK1_032623, KK1_030678, KK1_030070, KK1_025123, KK1_002610, KK1_014439, KK1_009248, KK1_006583 -> Mostly uncharacterized, incl. Nucleotidyltransferase
KK1_042753, KK1_041503, KK1_038794, KK1_034855, KK1_034328, KK1_033022, KK1_032614, KK1_032619, KK1_032623, KK1_002610, KK1_009248 -> Mostly uncharacterized, incl. Nucleotidyltransferase
KK1_042753, KK1_041503, KK1_032614, KK1_002610, KK1_009248 -> Uncharacterized
KK1_030678, KK1_030070, KK1_025123, KK1_014439, KK1_006583 -> Uncharacterized
KK1_036787, KK1_032272, KK1_000246, KK1_014406, KK1_011432, KK1_011438 -> Uncharacterized
